Clusters of the STRING functional association network
Organism: Cronobacter dublinensis subsp. dublinensis LMG 23823

Mixed, incl. Helix_turn_helix, mercury resistance, and Multicopper oxidase: ALB65375.1, ALB65646.1, copA, ALB65948.1, ALB66640.1, ALB67034.1, mntH, ALB67760.1, ftsP, zupT, zntR, ALB68394.1, zntA, fieF
Mixed, incl. Heavy-metal-associated domain, and Zinc ion transport: ALB65646.1, copA, ALB66640.1, mntH, zupT, zntA, fieF
Helix_turn_helix, mercury resistance, and Copper ion binding: ALB65948.1, ALB67034.1, ALB67760.1, zntR, ALB68394.1
Mixed, incl. Zinc ion transport, and CobW/HypB/UreG, nucleotide-binding domain: ALB66079.1, fur, ALB66081.1, ALB66324.1, znuA, znuC, znuB, ALB67465.1, ALB68349.1, ALB68350.1, ALB68614.1
Zinc ion transport, and CobW/HypB/UreG, nucleotide-binding domain: znuA, znuC, znuB, ALB67465.1, ALB68614.1
Mixed, incl. Tryptophan/tyrosine permease family, and Regulation of carbohydrate metabolic process: ALB65345.1, tnaA, ALB65365.1, ALB65865.1, ALB65866.1, ALB65867.1, malT
Mixed, incl. S4 RNA-binding domain, and Ribosomal large subunit binding: cmk, ALB66969.1, pth, ychF, der
Mixed, incl. Cobalt ion binding, and ArsC family: ALB67696.1, ALB67697.1, ALB67699.1, ALB67700.1, dapE
Mixed, incl. Potassium ion transport, and Phosphate ion transport: ALB64974.1, ALB64975.1, pstC, pstA, pstB, ALB64979.1, ALB65096.1, gppA, ALB65218.1, ALB65380.1, ALB65381.1, ALB65386.1, ALB65387.1, ALB65388.1, ALB65573.1, kefF, kefC, ALB65788.1, ALB65942.1, ALB66088.1, ALB66089.1, kdpC, kdpB, kdpA, ALB66208.1, ALB66278.1, ALB66316.1, ALB68813.1, ALB67058.1, ALB67323.1, ALB67324.1, ALB67325.1, ALB67703.1, ALB67705.1, gcvR, bcp, ppk, ALB67720.1, ALB68108.1, ALB68109.1, ALB68110.1, ALB68129.1, ALB68207.1, ALB68250.1, ALB68251.1, ALB68254.1, ALB68255.1, ALB68434.1, ALB68435.1, kefB, kefG, ALB68438.1, ALB68511.1, ALB68570.1, ALB68571.1, trkD
Mixed, incl. Potassium ion transport, and Phosphate ion transport: ALB64974.1, ALB64975.1, pstC, pstA, pstB, ALB64979.1, gppA, ALB65573.1, kefF, kefC, ALB65942.1, ALB66088.1, ALB66089.1, kdpC, kdpB, kdpA, ALB67058.1, ppk, ALB67720.1, ALB68108.1, ALB68109.1, ALB68110.1, ALB68207.1, ALB68250.1, ALB68251.1, ALB68254.1, ALB68255.1, ALB68434.1, ALB68435.1, kefB, kefG, ALB68438.1, ALB68570.1, ALB68571.1, trkD
Mixed, incl. Potassium ion transport, and Flavodoxin-like fold: ALB65573.1, kefF, kefC, ALB65942.1, ALB66088.1, ALB66089.1, kdpC, kdpB, kdpA, ALB67058.1, ALB68108.1, ALB68109.1, ALB68110.1, ALB68207.1, ALB68250.1, ALB68251.1, ALB68254.1, ALB68255.1, ALB68434.1, ALB68435.1, kefB, kefG, ALB68438.1, trkD
Mixed, incl. Potassium ion transport, and Flavodoxin-like fold: ALB65573.1, kefF, kefC, ALB65942.1, ALB67058.1, ALB68108.1, ALB68109.1, ALB68110.1, ALB68207.1, ALB68250.1, ALB68251.1, ALB68254.1, ALB68255.1, ALB68434.1, ALB68435.1, kefB, kefG, ALB68438.1, trkD
Potassium ion transport, and Protein maturation by protein folding: ALB65573.1, kefF, kefC, ALB65942.1, ALB68207.1, ALB68434.1, ALB68435.1, kefB, kefG, ALB68438.1, trkD
TrkA-N domain, and Regulation of ion transport: ALB65573.1, kefF, kefC, ALB65942.1, ALB68207.1, trkD
Mixed, incl. Protein maturation by protein folding, and Glutathione-regulated potassium exporter activity: ALB68434.1, ALB68435.1, kefB, kefG, ALB68438.1
Mixed, incl. TrkA-N domain, and HxlR-like helix-turn-helix: ALB67058.1, ALB68250.1, ALB68251.1, ALB68254.1, ALB68255.1
P-type potassium transmembrane transporter activity, and Peptidyl-histidine modification: ALB66088.1, ALB66089.1, kdpC, kdpB, kdpA
Phosphate transport, and Ppx/GppA phosphatase family: ALB64974.1, ALB64975.1, pstC, pstA, pstB, ALB64979.1, gppA, ppk, ALB67720.1, ALB68570.1, ALB68571.1
Phosphate transport: ALB64975.1, pstC, pstA, pstB, ALB64979.1
Mixed, incl. Oxidoreductase activity, acting on single donors with incorporation of molecular oxygen, and AI-2E family transporter: ALB65096.1, ALB65218.1, ALB65380.1, ALB65381.1, ALB65386.1, ALB65387.1, ALB65388.1, ALB65788.1, ALB66208.1, ALB66278.1, ALB66316.1, ALB68813.1, ALB67323.1, ALB67324.1, ALB67325.1, ALB67703.1, ALB67705.1, gcvR, bcp, ALB68129.1, ALB68511.1
Mixed, incl. AI-2E family transporter, and Dienelactone hydrolase family: ALB65096.1, ALB65788.1, ALB66208.1, ALB66278.1, ALB66316.1, ALB68813.1, ALB67323.1, ALB67324.1, ALB67325.1, ALB67703.1, ALB67705.1, gcvR, bcp
Mixed, incl. AI-2E family transporter, and Glucose / Sorbosone dehydrogenase: ALB65096.1, ALB65788.1, ALB66208.1, ALB66278.1, ALB66316.1, ALB68813.1
Oxidoreductase activity, acting on single donors with incorporation of molecular oxygen, and Carboxylic ester hydrolase activity: ALB65218.1, ALB65380.1, ALB65381.1, ALB68129.1, ALB68511.1
Mixed, incl. Arginine and proline metabolism, and Amino acid permease: ALB65232.1, pepQ, ALB65236.1, patA, speD, speE, ALB65697.1, ALB65739.1, ALB65842.1, proY, potE, ALB66087.1, pepT, ALB66567.1, ALB66568.1, ALB66569.1, ALB66570.1, ALB66571.1, ALB66572.1, patD, ALB66746.1, ampC, ALB67326.1, ALB68856.1, ALB67327.1, ALB67356.1, ALB67358.1, ALB68865.1, ALB67453.1, speB, speA, ALB68177.1, ALB68568.1
Arginine and proline metabolism, and Tripeptidase activity: ALB65232.1, pepQ, ALB65236.1, patA, speD, speE, ALB65697.1, ALB65739.1, potE, ALB66087.1, pepT, ALB66567.1, ALB66568.1, ALB66569.1, ALB66570.1, ALB66571.1, ALB66572.1, patD, ALB67326.1, ALB68856.1, ALB67327.1, ALB67358.1, speB, speA, ALB68177.1, ALB68568.1
Arginine and proline metabolism, and Orn/Lys/Arg decarboxylase, major domain: patA, speD, speE, ALB65697.1, potE, ALB66087.1, ALB66567.1, ALB66568.1, ALB66569.1, ALB66570.1, ALB66571.1, ALB66572.1, patD, ALB67358.1, speB, speA, ALB68177.1, ALB68568.1
Polyamine biosynthesis, and Ornithine decarboxylase activity: speD, speE, potE, ALB66087.1, speB, speA, ALB68177.1
Putrescine catabolic process, and Glutamine synthetase, catalytic domain: ALB66567.1, ALB66568.1, ALB66569.1, ALB66570.1, ALB66571.1, ALB67358.1, ALB68568.1
Tripeptidase activity, and Dipeptidase activity: ALB65232.1, pepQ, ALB65236.1, ALB65739.1, pepT
Mixed, incl. Pseudouridine synthesis, and Regulation of DNA replication: mnmG, gidB, trmE, rnpA, dnaA, recF, obgE, ALB65585.1, ALB65966.1, ALB65970.1, ALB66380.1, ALB66412.1, hda, ALB67791.1, rluD, truD, ALB68222.1, rlmB, engB
Beta-lactamase, and Amino acid permease: ALB65842.1, proY, ALB66746.1, ampC, ALB67356.1
Mixed, incl. Pseudouridine synthesis, and 50S ribosome-binding GTPase: obgE, ALB65585.1, ALB65966.1, ALB66380.1, ALB66412.1, ALB67791.1, rluD, truD, ALB68222.1, rlmB, engB
Mixed, incl. N-acetyltransferase activity, and 5TMR of 5TMR-LYT: ALB65421.1, ALB65426.1, ALB66381.1, ALB66382.1, ALB66383.1, solA, ALB66386.1, ALB66389.1, mdtH, ALB66391.1, ALB66392.1, ALB66393.1, murJ, ALB66804.1, ALB66863.1, ALB67277.1, ALB67422.1, ALB67423.1, ALB67424.1, ALB67434.1, dusC, ALB67441.1, ALB67442.1, ALB67444.1, ALB67634.1, ALB67635.1, ALB67636.1, ALB67637.1, ALB67667.1, ALB68513.1, ALB68577.1, ALB68578.1, ALB68608.1, ALB68609.1, ALB68610.1, ALB68913.1, ALB68611.1, ALB68714.1, dtd, ALB68716.1, ALB68717.1
Mixed, incl. N-acetyltransferase activity, and Carbohydrate derivative transport: ALB65426.1, ALB66381.1, ALB66382.1, ALB66383.1, solA, ALB66386.1, ALB66389.1, mdtH, ALB66391.1, ALB66392.1, ALB66393.1, murJ, ALB66804.1, ALB66863.1, ALB67277.1, ALB67424.1, ALB67434.1, ALB67667.1, ALB68513.1, ALB68577.1, ALB68578.1, ALB68714.1, dtd, ALB68716.1, ALB68717.1
Acetyltransferase (GNAT) domain, and N-acetyltransferase activity: ALB65426.1, ALB66804.1, ALB66863.1, ALB67277.1, ALB67424.1, ALB67434.1, ALB67667.1, ALB68513.1, ALB68577.1, ALB68578.1, ALB68714.1, dtd, ALB68716.1, ALB68717.1
Acetyltransferase (GNAT) domain, and Peptidyl-lysine acetylation: ALB65426.1, ALB66804.1, ALB67277.1, ALB67424.1, ALB68513.1
Mixed, incl. D-amino acid catabolic process, and UDP-N-acetylglucosamine metabolic process: ALB67434.1, ALB67667.1, ALB68714.1, dtd, ALB68716.1, ALB68717.1
Mixed, incl. rRNA 2-O-methylation, and SpoU rRNA Methylase family: ALB65966.1, ALB67791.1, truD, rlmB, engB
Mostly uncharacterized, incl. Regulation of cell killing, and Prokaryotic cytochrome b561: ALB66381.1, ALB66382.1, ALB66383.1, solA, ALB66386.1, ALB66389.1, mdtH, ALB66391.1, ALB66392.1, ALB66393.1, murJ
Mixed, incl. Peptidyl-alanine modification, and Glutathione disulfide oxidoreductase activity: ALB66389.1, mdtH, ALB66391.1, ALB66392.1, ALB66393.1, murJ
